A KEGG organism pathway
Organism: Affinirhizobium gouqiense SSA5.23
Projected from a reference pathway through KEGG orthologs, so not all of it need apply to this organism.
Only part of this genome's gene assignments is listed here.

Reaction sequence 1 (genes listed for only part of it):
1) D-Fructose 6-phosphate => D-Glucosamine 6-phosphate. L-Glutamine + D-Fructose 6-phosphate <=> L-Glutamate + D-Glucosamine 6-phosphate (R00768, EC 2.6.1.16). Catalysed by glutamine---fructose-6-phosphate transaminase (isomerizing): glmS (QTJ18_13355).
2) D-Glucosamine 6-phosphate <=> alpha-D-Glucosamine 1-phosphate. Reaction R02060.
3) alpha-D-Glucosamine 1-phosphate => N-Acetyl-alpha-D-glucosamine 1-phosphate. Acetyl-CoA + alpha-D-Glucosamine 1-phosphate <=> CoA + N-Acetyl-alpha-D-glucosamine 1-phosphate (R05332, EC 2.3.1.157). Catalysed by bifunctional UDP-N-acetylglucosamine pyrophosphorylase / glucosamine-1-phosphate N-acetyltransferase: glmU (QTJ18_13360).
4) N-Acetyl-alpha-D-glucosamine 1-phosphate => UDP-N-acetyl-alpha-D-glucosamine. UTP + N-Acetyl-alpha-D-glucosamine 1-phosphate <=> Diphosphate + UDP-N-acetyl-alpha-D-glucosamine (R00416, EC 2.7.7.23). Catalysed by bifunctional UDP-N-acetylglucosamine pyrophosphorylase / glucosamine-1-phosphate N-acetyltransferase: glmU.
5) UDP-N-acetyl-alpha-D-glucosamine => UDP-N-acetyl-3-(1-carboxyvinyl)-D-glucosamine. Phosphoenolpyruvate + UDP-N-acetyl-alpha-D-glucosamine <=> UDP-N-acetyl-3-(1-carboxyvinyl)-D-glucosamine + Orthophosphate (R00660, EC 2.5.1.7). Catalysed by UDP-N-acetylglucosamine 1-carboxyvinyltransferase: murA (QTJ18_24245).
6) UDP-N-acetyl-3-(1-carboxyvinyl)-D-glucosamine => UDP-N-acetylmuramate. Reaction R03191 or R03192.

Further reactions:
alpha-D-Glucose 6-phosphate <=> D-Glucose 1-phosphate. D-Glucose 1-phosphate <=> alpha-D-Glucose 6-phosphate (R00959, EC 5.4.2.2). Catalysed by phosphoglucomutase: QTJ18_18240.
UDP-glucose <=> UDP-alpha-D-galactose (R00291, EC 5.1.3.2). Catalysed by UDP-glucose 4-epimerase: galE (QTJ18_17335), galE (QTJ18_24200).
D-Glucose 1-phosphate <=> ADP-glucose. ATP + D-Glucose 1-phosphate <=> Diphosphate + ADP-glucose (R00948, EC 2.7.7.27). Catalysed by glucose-1-phosphate adenylyltransferase: glgC (QTJ18_18230).

This pathway is Amino sugar and nucleotide sugar metabolism - Affinirhizobium gouqiense SSA5.23.
KEGG pathway agou00520
Class: Metabolism > Glycan biosynthesis and metabolism
